D-alanine biosynthesis in Oleiharenicola lentus

Class: Amino-acid biosynthesis. Proteins placed by automatic annotation (unreviewed entries).

Sub-pathway: D-alanine from L-alanine
Step 1 of 1: alanine racemase (EC 5.1.1.1). Genes: alr (ESB00_09225, A0A4Q1CAX4)
  L-alanine = D-alanine [RHEA:20249]
